Organism: Gallus gallus

Inferred computationally, by protein orthology, from the curated human pathway; names of forms and residue numbers follow that pathway's proteins.

Steps:

Step 1. Translocation of CaN:CaM:NFAT to nucleus
Inputs: NFAT:CaN:CaM [cytosol]
Outputs: NFAT:CaN:CaM [nucleoplasm]
Where:
  NFAT:CaN:CaM = complex of Dephosphorylated NFAT, Calcineurin:Calmodulin (CaN:CaM)
  Dephosphorylated NFAT = any of phospho-NFATC2, phospho-NFATC1, phospho-NFATC3
  phospho-NFATC2: with O-phospho-L-serine at 243
  phospho-NFATC1: with O-phospho-L-serine at 257
  phospho-NFATC3: with O-phospho-L-serine at 265
  Calcineurin:Calmodulin (CaN:CaM) = complex of PPP3CA,B:Calmodulin, Calcineurin alpha regulatory subunit:Calcium
  PPP3CA,B:Calmodulin = complex of CALM1:4xCa2+, PPP3CA,B:Fe3+:Zn2+
  CALM1:4xCa2+ = complex of Ghost homologue of CALM1, 4 Ca2+
  PPP3CA,B:Fe3+:Zn2+ = complex of Fe3+, Zn2+, PPP3CA,B
  PPP3CA,B = any of PPP3CB (RCJMB04_24n15), PPP3CA
  Calcineurin alpha regulatory subunit:Calcium = complex of PPP3R1, 4 Ca2+
Evidence (PubMed): 11030334

Members (6): NFATC1, NFATC2, NFATC3, PPP3CA, PPP3R1, RCJMB04_24n15

Pathway: CLEC7A (Dectin-1) induces NFAT activation
Reactome R-GGA-5607763

Parent pathway: CLEC7A (Dectin-1) signaling

Evidence (PubMed): 17312158, 21728173, 23570314, 22611159